MapMan bin: Protein biosynthesis > ribosome biogenesis > rRNA biosynthesis > post-transcriptional rRNA modification > methylation > C/D small nucleolar ribonucleoprotein (snoRNP) rRNA methylation complex > methyltransferase component Nop1/fibrillarin
Species: Chenopodium quinoa
Database: MapMan bin assignment (MapMan store resource 546)
Identifier: 17.1.1.2.1.5.1
Parent bin: Protein biosynthesis > ribosome biogenesis > rRNA biosynthesis > post-transcriptional rRNA modification > methylation > C/D small nucleolar ribonucleoprotein (snoRNP) rRNA methylation complex

Genes assigned to this bin (2):
- aur62021142-ra
- aur62031396-ra
